CTP biosynthesis via salvage pathway in Steinernema carpocapsae

Class: Pyrimidine metabolism. Proteins placed by automatic annotation (unreviewed entries).

Sub-pathway: CTP from cytidine
Step 1 of 3: uridine/cytidine kinase (EC 2.7.1.48). Genes: L596_026350 (A0A4U5M131), L596_013591 (A0A4V6A546)
  uridine + ATP = UMP + ADP + H(+) [RHEA:16825]
  cytidine + ATP = CMP + ADP + H(+) [RHEA:24674]
Step 1 of 3: uridine/cytidine kinase (EC 2.7.1.48). Genes: L596_029779 (A0A4U5LQR9)
  cytidine + ATP = CMP + ADP + H(+) [RHEA:24674]
  uridine + ATP = UMP + ADP + H(+) [RHEA:16825]
